Propanoate degradation in Siccibacter turicensis

Class: Organic acid metabolism. Proteins placed by automatic annotation (unreviewed entries).

Member: aconitate hydratase (EC 4.2.1.3); 2-methylisocitrate dehydratase (EC 4.2.1.99). Genes: acnB (C7G83_15200, A0A2P8VHG1)
  citrate = D-threo-isocitrate [RHEA:10336]
  (2S,3R)-3-hydroxybutane-1,2,3-tricarboxylate = 2-methyl-cis-aconitate + H2O [RHEA:17941]
